DTMP biosynthesis via salvage pathway in Aminobacter aganoensis

Class: Pyrimidine metabolism. Proteins placed by automatic annotation (unreviewed entries).

Sub-pathway: dTMP from thymine
Step 1 of 2: thymidine phosphorylase (EC 2.4.2.4); pyrimidine-nucleoside phosphorylase (EC 2.4.2.2). Genes: deoA (GGR00_001715, A0A7X0KKF6)
  thymidine + phosphate = 2-deoxy-alpha-D-ribose 1-phosphate + thymine [RHEA:16037]
